MapMan bin: Protein biosynthesis > ribosome biogenesis > small ribosomal subunit (SSU) > SSU processome > pre-40S ribosomal subunit nuclear assembly > assembly factor (ENP1)
Species: Vanilla planifolia
Database: MapMan bin assignment (PLAZA 5.0)
Identifier: 17.1.3.2.1.5
Parent bin: Protein biosynthesis > ribosome biogenesis > small ribosomal subunit (SSU) > SSU processome > pre-40S ribosomal subunit nuclear assembly

Genes assigned to this bin (1):
- HPP92_001514
